Isopentenyl diphosphate biosynthesis via mevalonate pathway in Nippostrongylus brasiliensis

Class: Isoprenoid biosynthesis. Proteins placed by automatic annotation (unreviewed entries).

Other members. Genes: NBR_LOCUS17984 (A0A0N4YLJ2), NBR_LOCUS15529 (A0A158R2C3)
